RPS4X: predicted functional interactions
Reactome functional interaction network. Organism: Homo sapiens.

RPS4X has a predicted functional interaction (classifier score) with AATF (0.89), BMS1 (0.89), CDK2 (0.89), CLN5 (0.89), DDX3X (0.94), DHX29 (0.90), DHX37 (0.89), DIMT1 (0.89), DNTTIP2 (0.89), DRG1 (0.94), EEF1A2 (0.92), EIF1 (0.92), EIF2D (0.92), EIF3CL (0.89), EIF5A (0.94), EIF6 (0.88), EMG1 (0.89), EXOSC10 (0.93), FBL (0.94), FCF1 (0.89), FZR1 (0.91), G3BP1 (0.90), HEATR1 (0.93), HNRNPU (0.89), HSPA8 (0.91), IGF2BP3 (0.92), ILF2 (0.89), ILF3 (0.89), IMP3 (0.95), IMP4 (0.89), KRR1 (0.89), LARP1 (0.94), MCTS1 (0.94), MPHOSPH10 (0.89), NAT10 (0.93), NGDN (0.89), NOL6 (0.89), NOP2 (0.88), NOP56 (0.93), NOP58 (0.93), NPM1 (0.89), PABPC4 (0.91), POLDIP3 (0.90), POTEF (0.94), PWP2 (0.93), PYM1 (0.91), RACK1 (0.96), RCL1 (0.89), RPA1 (0.88), RPL10L (0.99), RPL26L1 (0.98), RPL36AL (0.99), RPL39L (0.95), RPL39P5 (0.89), RPL3L (0.94), RPLP0P6 (0.98), RPS10P5 (0.95), RPS26P11 (0.93), RPS27L (0.95), RRP7A (0.89), RRP9 (0.93), SERBP1 (0.94), SNU13 (0.92), SSB (0.90), TBL3 (0.93), UTP11 (0.89), UTP15 (0.89), UTP18 (0.89), UTP20 (0.89), UTP3 (0.89), UTP4 (0.89), UTP6 (0.89), WDR3 (0.93), WDR36 (0.93), WDR43 (0.89), WDR46 (0.89), WDR75 (0.89), YBX1 (0.89).